Hexose metabolism in Allosediminivita pacifica

Class: Carbohydrate metabolism. Proteins placed by automatic annotation (unreviewed entries).

Member: aldose 1-epimerase (EC 5.1.3.3). Genes: C8N44_106179 (A0A2T6B158)
  alpha-D-glucose = beta-D-glucose [RHEA:10264]
